Urea degradation in Halobacillus litoralis

Class: Nitrogen metabolism. Proteins placed by automatic annotation (unreviewed entries).

Sub-pathway: CO(2) and NH(3) from urea (urease route)
Step 1 of 1: urease (EC 3.5.1.5). Genes: ureC (HLI_15635, A0A410MFM5), ureB (HLI_15630, A0A410MFP9), ureA (HLI_15625, A0A410MFQ4)
  urea + 2 H2O + H(+) = hydrogencarbonate + 2 NH4(+) [RHEA:20557]
